L-tryptophan biosynthesis in Aspergillus candidus

Class: Amino-acid biosynthesis. Proteins placed by automatic annotation (unreviewed entries).

Sub-pathway: L-tryptophan from chorismate
Step 4 of 5: indole-3-glycerol-phosphate synthase (EC 4.1.1.48); phosphoribosylanthranilate isomerase (EC 5.3.1.24); anthranilate synthase (EC 4.1.3.27). Genes: BDW47DRAFT_108534 (A0A2I2F6Z4)
  1-(2-carboxyphenylamino)-1-deoxy-D-ribulose 5-phosphate + H(+) = (1S,2R)-1-C-(indol-3-yl)glycerol 3-phosphate + CO2 + H2O [RHEA:23476]
  N-(5-phospho-beta-D-ribosyl)anthranilate = 1-(2-carboxyphenylamino)-1-deoxy-D-ribulose 5-phosphate [RHEA:21540]
  chorismate + L-glutamine = anthranilate + pyruvate + L-glutamate + H(+) [RHEA:21732]
Step 5 of 5: tryptophan synthase (EC 4.2.1.20). Genes: BDW47DRAFT_106986 (A0A2I2F9X2), BDW47DRAFT_123689 (A0A2I2FHR3)
  (1S,2R)-1-C-(indol-3-yl)glycerol 3-phosphate + L-serine = D-glyceraldehyde 3-phosphate + L-tryptophan + H2O [RHEA:10532]

Not placed at a step:
Other members. Genes: BDW47DRAFT_120287 (A0A2I2F1P3)
